Steroid degradation - Streptomyces nigra
KEGG pathway snz00984
Organism: Streptomyces nigra (Prokaryotes > Bacteria > Actinomycetota > Streptomyces)
Projected from a reference pathway through KEGG orthologs, so not all of it need apply to this organism.
Only part of this genome's gene assignments is listed here.
Class: Metabolism > Xenobiotics biodegradation and metabolism

Reactions
* Cholesterol => Cholest-4-en-3-one. Cholesterol + Oxygen <=> Cholest-4-en-3-one + Hydrogen peroxide (R01459, EC 1.1.3.6). Catalysed by cholesterol oxidase: DC008_21225, DC008_32925.
* Cholest-4-en-3-one => Delta4-Dafachronic acid. Cholest-4-en-3-one + 6 Reduced ferredoxin + 6 H+ + 3 Oxygen <=> Delta4-Dafachronic acid + 6 Oxidized ferredoxin + 4 H2O (R11357, EC 1.14.15.29). Catalysed by cholest-4-en-3-one 26-monooxygenase: DC008_09955.
* 3-[(3aS,4S,7aS)-7a-Methyl-1,5-dioxo-octahydro-1H-inden-4-yl]propanoate => 3-[(3aS,4S,7aS)-7a-Methyl-1,5-dioxo-octahydro-1H-inden-4-yl]propanoyl-CoA. ATP + 3-[(3aS,4S,7aS)-7a-Methyl-1,5-dioxo-octahydro-1H-inden-4-yl]propanoate + CoA <=> AMP + Diphosphate + 3-[(3aS,4S,7aS)-7a-Methyl-1,5-dioxo-octahydro-1H-inden-4-yl]propanoyl-CoA (R10769, EC 6.2.1.41). Catalysed by HIP---CoA ligase: DC008_14850.
* (2E)-3-[(3aS,4S,5R,7aS)-5-Hydroxy-7a-methyl-1-oxooctahydro-1H-inden-4-yl]prop-2-enoyl-CoA => 3-[(3aS,4S,5R,7aS)-5-Hydroxy-7a-methyl-1-oxooctahydro-1H-inden-4-yl]-3-hydroxypropanoyl-CoA. (2E)-3-[(3aS,4S,5R,7aS)-5-Hydroxy-7a-methyl-1-oxooctahydro-1H-inden-4-yl]prop-2-enoyl-CoA + H2O <=> 3-[(3aS,4S,5R,7aS)-5-Hydroxy-7a-methyl-1-oxooctahydro-1H-inden-4-yl]-3-hydroxypropanoyl-CoA (R13477, EC 4.2.1.-). Catalysed by enoyl-CoA hydratase: DC008_06590.
* 3-[(3aS,4S,5R,7aS)-5-Hydroxy-7a-methyl-1-oxooctahydro-1H-inden-4-yl]-3-oxopropanoyl-CoA => Acetyl-CoA + (3aS,4S,5R,7aS)-5-Hydroxy-7a-methyl-1-oxooctahydro-1H-indene-4-carboxyl-CoA. 3-[(3aS,4S,5R,7aS)-5-Hydroxy-7a-methyl-1-oxooctahydro-1H-inden-4-yl]-3-oxopropanoyl-CoA + CoA <=> (3aS,4S,5R,7aS)-5-Hydroxy-7a-methyl-1-oxooctahydro-1H-indene-4-carboxyl-CoA + Acetyl-CoA (R13479, EC 2.3.1.16). Catalysed by acetyl-CoA acyltransferase: DC008_04700, DC008_08460, DC008_09960, DC008_26995.
* (7aS)-7a-Methyl-1,5-dioxo-2,3,5,6,7,7a-hexahydro-1H-indene-4-carboxyl-CoA => (3R)-2-(2-carboxyethyl)-3-methyl-6-oxocyclohex-1-ene-1-carboxyl-CoA. (7aS)-7a-Methyl-1,5-dioxo-2,3,5,6,7,7a-hexahydro-1H-indene-4-carboxyl-CoA + H2O <=> (3R)-2-(2-carboxyethyl)-3-methyl-6-oxocyclohex-1-ene-1-carboxyl-CoA (R13481, EC 4.1.-.-). Catalysed by HIEC-CoA hydrolase: DC008_08440.
* 9-Carboxy-6-methyl-3,7-dioxononanoyl-CoA => Acetyl-CoA + 7-Carboxy-4-methyl-5-oxoheptanoyl-CoA. 9-Carboxy-6-methyl-3,7-dioxononanoyl-CoA + CoA <=> 7-Carboxy-4-methyl-5-oxoheptanoyl-CoA + Acetyl-CoA (R13483, EC 2.3.1.16). Catalysed by acetyl-CoA acyltransferase: DC008_04700, DC008_08460, DC008_09960, DC008_26995.
* Delta4-Dafachronic acid => (25S)-3-Oxocholest-4-en-26-oyl-CoA. ATP + Delta4-Dafachronic acid + CoA <=> AMP + Diphosphate + (25S)-3-Oxocholest-4-en-26-oyl-CoA (R10770, EC 6.2.1.42). Catalysed by 3-oxocholest-4-en-26-oate---CoA ligase: DC008_02735.
* (25S)-3-Oxocholest-4-en-26-oyl-CoA => 3-Oxocholest-4,24-dien-26-oyl-CoA. (25S)-3-Oxocholest-4-en-26-oyl-CoA + Acceptor <=> 3-Oxocholest-4,24-dien-26-oyl-CoA + Reduced acceptor (R13463, EC 1.3.99.-). Catalysed by 3-oxocholest-4-en-26-oyl-CoA dehydrogenase beta subunit: DC008_17770.
* (25R)-3-Oxocholest-4-en-26-oate => (25R)-3-Oxocholest-4-en-26-oyl-CoA. (25R)-3-Oxocholest-4-en-26-oate + ATP + CoA <=> (25R)-3-Oxocholest-4-en-26-oyl-CoA + AMP + Diphosphate (R13461, EC 6.2.1.42). Catalysed by 3-oxocholest-4-en-26-oate---CoA ligase: DC008_02735.
* (25R)-3-Oxocholest-4-en-26-oyl-CoA <=> (25S)-3-Oxocholest-4-en-26-oyl-CoA (R13462, EC 5.1.99.4). Catalysed by alpha-methylacyl-CoA racemase: DC008_29500.
* 3,24-Dioxocholest-4-en-26-oyl-CoA => Propanoyl-CoA + 3-Oxochol-4-en-24-oyl-CoA. 3,24-Dioxocholest-4-en-26-oyl-CoA + CoA <=> 3-Oxochol-4-en-24-oyl-CoA + Propanoyl-CoA (R13467, EC 2.3.1.16). Catalysed by acetyl-CoA acyltransferase: DC008_04700, DC008_08460, DC008_09960, DC008_26995.
* 3,22-Dioxochol-4-en-24-oyl-CoA => Acetyl-CoA + 3-Oxopregnene-20-carboxyl-CoA. 3,22-Dioxochol-4-en-24-oyl-CoA + CoA <=> 3-Oxopregnene-20-carboxyl-CoA + Acetyl-CoA (R13471, EC 2.3.1.16). Catalysed by acetyl-CoA acyltransferase: DC008_04700, DC008_08460, DC008_09960, DC008_26995.
* 3-Oxo-4,17-pregnadiene-20-carboxyl-CoA => 17-Hydroxy-3-oxo-4-pregnene-20-carboxyl-CoA. 3-Oxo-4,17-pregnadiene-20-carboxyl-CoA + H2O <=> 17-Hydroxy-3-oxo-4-pregnene-20-carboxyl-CoA (R13473, EC 4.2.1.-). Catalysed by 3-oxo-4,17-pregnadiene-20-carboxyl-CoA hydratase alpha subunit: DC008_17010.
